oxidized GTP and dGTP detoxification

Organism: Manihot esculenta
Source: CassavaCyc table of unknown date (computationally predicted pathway/genome database)

Identifier: PWY-6502
Synonyms: oxidized GTP and dGTP detoxification I; oxidized guanosine triphosphate and deoxyguanosine triphosphate detoxification I; 8-oxo-7,8-dihydro-guanosine-triphosphate and 8-oxo-7,8-dihydro-deoxyguanosine-triphosphate I
Pathway class: Metabolic Clusters; 8-oxo-GTP and 8-oxo-dGTP Detoxification
Evidence in the reference record: experimental

Summary (from the reference record of this pathway):
General background Maintenance of genomic and transcriptomic integrity is a vital goal of all organisms. Cells are often subjected to reactive oxygen species (ROS), such as hydroxyl radical, that can arise from due to oxidative stress, ionizing radiation, and certain aspects of normal cellular metabolism. These ROS can modify nucletide bases and cause problems during DNA replication and RNA transcription. This damage can occur on free nucleotides or in the context of DNA or RNA macromolecules. Organisms have evolved several strategies for trying to combat the damage that can be caused by oxidative stress, including this pathway that is involved in eliminating a source of potentially mutagenic nucleotides before they can be used for DNA replication or mRNA transcription. Oxidation of the free GTP and dGTP can occur spontaneously in cells when a hydroxyl radical attacks the C8 position of the purine base guanine [PMID 16863995]. If the 8-oxo-7,8-dihydro-2'-dGTP is incorporated into DNA, it can mispair with a C or an A and lead to G:C ->T:A or A:T -> C:G transversions respectively, although the A:T to C:G transversion seems to be more common in vivo ([PMID 1309939]). Similarly, an 8-oxo-7,8-dihydro-2'-GTP can be incorrectly incorporated opposite an adenosine residue during RNA transcription [PMID 17804481]. To prevent these errors, a Nudix hydrolase acts to remove a pyrophophate group from the oxidized nucelotides, thus, rendering them incompetent for incorporation into DNA or RNA. It is important to note that there is evidence from humans that 8-oxo-7,8-dihydro-2'-dGMP cannot be re-phosphorylated by the guanylate kinase enzyme [PMID 7819228]. Oxidized (d)GTP appears to be a potentially major source of genetic lesions. Both mutant E.coli and eukaryotes show marked increases in DNA and RNA errors when this pathway is blocked. And the errors caused by the failure of this pathway may be linked to cancer and other DNA-damage related diseases [PMID 1309939, 17804481]. About this pathway The ROS-induced steps shown in this pathway occur spontaneously. The subsequent de-toxification of the damaged free nucleotides is carried out by the members of the Nudix family of hydrolases. MutT from E.coli was the first characterized protein shown to have this protective pyrophosphatase activity [PMID 9311918]. Homologs of this protein have been functionally characterized in species as distantly related as humans [PMID 1332067], the yeast S. cerevisiae [PMID 15475388], and Arabidopsis plants [PMID 15878881, 17804481] suggesting that this is a widely conserved pathway for preventing genomic and transcriptomic errors in the presence of ROS. In humans, 8-oxo-dGMP is further degraded to 8-oxo-deoxyguanosine which can exit through the cell membrane, and end up in the urine where it is used as a diagnostic measurement of oxidative stress [PMID 7819228]. It is unclear what downstream steps are used to remove or recycle 8-oxo-GMP or 8-oxo-dGMP in other organisms.

Reactions in order:
1. GTP + 2 hydroxyl radical => 8-oxo-GTP + H2O (RXN-11409; spontaneous)
2. 8-oxo-GTP + H2O => H+ + 8-oxo-GMP + diphosphate (EC 3.6.1.55; RXN-11397)
   enzyme: 8-oxo-GTP-diphosphatase, encoded by Manes.06G074500
3. dGTP + 2 hydroxyl radical => 8-oxo-dGTP + H2O (RXN-11410; spontaneous)
4. 8-oxo-dGTP + H2O => H+ + 8-oxo-dGMP + diphosphate (EC 3.6.1.55; RXN-11396)
   enzyme: 8-oxo-dGTP diphosphatase, encoded by Manes.06G074500

Genes (1): Manes.06G074500
